# Nucleotide excision repair - Aeromonas allosaccharophila
KEGG pathway aall03420
Organism: Aeromonas allosaccharophila (Prokaryotes > Bacteria > other Gammaproteobacteria > Aeromonas)
Projected from a reference pathway through KEGG orthologs, so not all of it need apply to this organism.
Class: Genetic Information Processing > Replication and repair

[Genes]
- mfd (I6G90_03920): transcription-repair coupling factor [K03723; EC 5.6.2.4]
- uvrA (I6G90_13565): excinuclease ABC subunit UvrA [K03701]
- uvrB (I6G90_06540): excinuclease ABC subunit UvrB [K03702]
- uvrC (I6G90_02850): excinuclease ABC subunit UvrC [K03703]
- I6G90_09145: ATP-dependent helicase [K03657; EC 5.6.2.4]
- uvrD (I6G90_15335): DNA helicase II [K03657; EC 5.6.2.4]
- polA (I6G90_16625): DNA polymerase I [K02335; EC 2.7.7.7]
- ligA (I6G90_00155): NAD-dependent DNA ligase LigA [K01972; EC 6.5.1.2]
